Amino sugar and nucleotide sugar metabolism - Xiamenia xianingshaonis
KEGG pathway ebz00520
Organism: Xiamenia xianingshaonis (Prokaryotes > Bacteria > Actinomycetota > Xiamenia)
The steps and any description are KEGG's general ones. This genome's genes are matched to them by orthology.
Class: Metabolism > Glycan biosynthesis and metabolism

UDP-MurNAc biosynthesis, Fru-6P => UDP-MurNAc (module M00995, complete in this genome):
(1) D-Fructose 6-phosphate => D-Glucosamine 6-phosphate. L-Glutamine + D-Fructose 6-phosphate <=> L-Glutamate + D-Glucosamine 6-phosphate (R00768, EC 2.6.1.16). Catalysed by glutamine---fructose-6-phosphate transaminase (isomerizing): glmS (J7S26_02015).
(2) D-Glucosamine 6-phosphate <=> alpha-D-Glucosamine 1-phosphate. alpha-D-Glucosamine 1-phosphate <=> D-Glucosamine 6-phosphate (R02060, EC 5.4.2.10). Catalysed by phosphoglucosamine mutase: glmM (J7S26_01520).
(3) alpha-D-Glucosamine 1-phosphate => N-Acetyl-alpha-D-glucosamine 1-phosphate. Acetyl-CoA + alpha-D-Glucosamine 1-phosphate <=> CoA + N-Acetyl-alpha-D-glucosamine 1-phosphate (R05332, EC 2.3.1.157). Catalysed by bifunctional UDP-N-acetylglucosamine pyrophosphorylase / glucosamine-1-phosphate N-acetyltransferase: glmU (J7S26_06735).
(4) N-Acetyl-alpha-D-glucosamine 1-phosphate => UDP-N-acetyl-alpha-D-glucosamine. UTP + N-Acetyl-alpha-D-glucosamine 1-phosphate <=> Diphosphate + UDP-N-acetyl-alpha-D-glucosamine (R00416, EC 2.7.7.23). Catalysed by bifunctional UDP-N-acetylglucosamine pyrophosphorylase / glucosamine-1-phosphate N-acetyltransferase: glmU.
(5) UDP-N-acetyl-alpha-D-glucosamine => UDP-N-acetyl-3-(1-carboxyvinyl)-D-glucosamine. Phosphoenolpyruvate + UDP-N-acetyl-alpha-D-glucosamine <=> UDP-N-acetyl-3-(1-carboxyvinyl)-D-glucosamine + Orthophosphate (R00660, EC 2.5.1.7). Catalysed by UDP-N-acetylglucosamine 1-carboxyvinyltransferase: murA (J7S26_02595).
(6) UDP-N-acetyl-3-(1-carboxyvinyl)-D-glucosamine => UDP-N-acetylmuramate. UDP-N-acetylmuramate + NAD+ <=> UDP-N-acetyl-3-(1-carboxyvinyl)-D-glucosamine + NADH + H+ (R03191, EC 1.3.1.98). Catalysed by UDP-N-acetylmuramate dehydrogenase: murB (J7S26_02225), murB (J7S26_04660). Alternatively: UDP-N-acetylmuramate + NADP+ <=> UDP-N-acetyl-3-(1-carboxyvinyl)-D-glucosamine + NADPH + H+ (R03192, EC 1.3.1.98). Catalysed by UDP-N-acetylmuramate dehydrogenase: murB.

UDP-Galf biosynthesis, UDP-Glc => UDP-Galf (module M01004, complete in this genome):
(1) UDP-glucose <=> UDP-alpha-D-galactose (R00291, EC 5.1.3.2). Catalysed by UDP-glucose 4-epimerase: galE (J7S26_00675).
(2) UDP-alpha-D-galactose <=> UDP-alpha-D-galactofuranose (R00505, EC 5.4.99.9). Catalysed by UDP-galactopyranose mutase: glf (J7S26_04545), glf (J7S26_04690).

Further reactions:
D-Glucose 1-phosphate <=> UDP-glucose. UTP + D-Glucose 1-phosphate <=> Diphosphate + UDP-glucose (R00289, EC 2.7.7.9). Catalysed by UTP--glucose-1-phosphate uridylyltransferase: J7S26_06415.
UDP-glucose => UDP-glucuronate. UDP-glucose + H2O + 2 NAD+ <=> UDP-glucuronate + 2 NADH + 2 H+ (R00286, EC 1.1.1.22). Catalysed by UDPglucose 6-dehydrogenase: J7S26_02390.
D-Glucosamine 6-phosphate => D-Fructose 6-phosphate. D-Glucosamine 6-phosphate + H2O <=> D-Fructose 6-phosphate + Ammonia (R00765, EC 3.5.99.6). Catalysed by glucosamine-6-phosphate deaminase: nagB (J7S26_05725).
N-Acetyl-D-glucosamine <=> N-Acetyl-D-mannosamine (R01207, EC 5.1.3.8). Catalysed by N-acylglucosamine 2-epimerase: J7S26_05695.
D-Glucose 1-phosphate <=> ADP-glucose. ATP + D-Glucose 1-phosphate <=> Diphosphate + ADP-glucose (R00948, EC 2.7.7.27). Catalysed by glucose-1-phosphate adenylyltransferase: J7S26_07295.
UDP-L-arabinose <=> UDP-L-arabinofuranose (R09009, EC 5.4.99.9). Catalysed by UDP-galactopyranose mutase: glf.

Modules complete in this genome:
UDP-GlcNAc biosynthesis, prokaryotes, Fru-6P => UDP-GlcNAc (M00909)
UDP-MurNAc biosynthesis, Fru-6P => UDP-MurNAc (M00995)
UDP-Galf biosynthesis, UDP-Glc => UDP-Galf (M01004)
